Organism: Halobacteriovorax marinus SJ, genome GCF_000210915.2 (Bdellovibrionota); 1 of 25 orthologous groups of one pathway present.

- Fha1, Type VI secretion system component, contains N-terminal FHA domain (COG3456): BMS_RS10980 (WP_014244889.1, 322 aa)
Not found in this genome: TssA (COG3515), TssB (COG3516), TssC (COG3517), TssD (COG3157), TssE (COG3518), TssF (COG3519), TssG (COG3520), TssI (COG3501), TssJ (COG3521), TssK (COG3522), TssL (COG3455), TssM (COG3523), TssN (COG6047), TssO (COG6048), PAAR (COG4104), TagF (COG3913), TagJ (COG4455), TagO (COG6040), Tai4 (COG6045), Tsi6 (COG6042), Tsi6 (COG6043), TsiV (COG6046), Tae4 (COG6044), VasL (COG6041)

Pathway or system: Type VI secretion system.
